# Protein biosynthesis > organelle machinery > mitochondrial ribosome biogenesis > large ribosomal subunit proteome > component mL104

Organism: Oryza sativa Japonica Group
Source: MapMan bin assignment (MapMan store resource 541)

Genes assigned to this bin (1):
- LOC4343842 (small ribosomal subunit protein mL104 (rPPR9))

Identifier: 17.6.1.2.40
Parent bin: Protein biosynthesis > organelle machinery > mitochondrial ribosome biogenesis > large ribosomal subunit proteome
